2-deoxy-D-ribose 1-phosphate degradation in Trypanosoma cruzi marinkellei

Class: Carbohydrate degradation. Proteins placed by automatic annotation (unreviewed entries).

Sub-pathway: D-glyceraldehyde 3-phosphate and acetaldehyde from 2-deoxy-alpha-D-ribose 1-phosphate
Step 2 of 2: deoxyribose-phosphate aldolase (EC 4.1.2.4). Genes: MOQ_006916 (K2N3M9)
  2-deoxy-D-ribose 5-phosphate = D-glyceraldehyde 3-phosphate + acetaldehyde [RHEA:12821]
